Valine, leucine and isoleucine biosynthesis - Dryobates pubescens (Downy woodpecker)
KEGG pathway dpub00290
Organism: Dryobates pubescens (Downy woodpecker) (Eukaryotes > Animals > Birds > other Telluraves)
Projected from a reference pathway through KEGG orthologs, so not all of it need apply to this organism.
Class: Metabolism > Amino acid metabolism

## Reactions
- 3-Methyl-2-oxobutanoic acid => L-Valine. L-Valine + 2-Oxoglutarate <=> 3-Methyl-2-oxobutanoic acid + L-Glutamate (R01214, EC 2.6.1.42). Catalysed by branched-chain amino acid aminotransferase: BCAT1 (104305336).
- (S)-3-Methyl-2-oxopentanoic acid => L-Isoleucine. L-Isoleucine + 2-Oxoglutarate <=> (S)-3-Methyl-2-oxopentanoic acid + L-Glutamate (R02199, EC 2.6.1.42). Catalysed by branched-chain amino acid aminotransferase: BCAT1.
- L-Threonine => 2-Oxobutanoate. L-Threonine <=> 2-Oxobutanoate + Ammonia (R00996, EC 4.3.1.19). Catalysed by threonine dehydratase: 104298839; L-serine/L-threonine ammonia-lyase: SDSL (104308549).
- L-Leucine <=> 4-Methyl-2-oxopentanoate. L-Leucine + 2-Oxoglutarate <=> 4-Methyl-2-oxopentanoate + L-Glutamate (R01090, EC 2.6.1.42). Catalysed by branched-chain amino acid aminotransferase: BCAT1.
